Cysteine biosynthesis in Hydrocarboniclastica marina soil36-7

Genome GCF_004851605.1 (Gammaproteobacteria); 6 of 8 orthologous groups present.

- CysN, Sulfate adenylyltransferase large subunit (COG2895; EC 2.7.7.4): soil367_RS11865 (WP_136549297.1, 542 aa)
- CysH, Phosphoadenylyl sulfate (PAPS) reductase (COG0175; EC 1.8.4.8): soil367_RS09910 (WP_136548956.1, 241 aa), soil367_RS11860 (WP_136549296.1, 302 aa), soil367_RS16840 (WP_136550190.1, 278 aa), soil367_RS18305 (WP_136550731.1, 617 aa)
- CysJ, Sulfite reductase alpha subunit (flavoprotein) (COG0369; EC 1.8.1.2): soil367_RS17180 (WP_136550252.1, 208 aa)
- CysI, Sulfite reductase beta subunit (hemoprotein) (COG0155; EC 1.8.1.2): soil367_RS09600 (WP_136548896.1, 556 aa)
- CysE, Serine acetyltransferase (COG1045; EC 2.3.1.30): soil367_RS07975 (WP_281283922.1, 266 aa)
- CysK, Cysteine synthase (COG0031; EC 2.5.1.47): soil367_RS04765 (WP_136547426.1, 295 aa), soil367_RS10025 (WP_136548977.1, 323 aa)
Not found in this genome: MET3 (COG2046), CysC (COG0529)
